S-adenosyl-L-methionine biosynthesis in Cognaticolwellia beringensis

Class: Amino-acid biosynthesis. Proteins placed by automatic annotation (unreviewed entries).

Sub-pathway: S-adenosyl-L-methionine from L-methionine
Step 1 of 1: methionine adenosyltransferase (EC 2.5.1.6). Genes: metK (B5D82_03970, A0A222G521)
  L-methionine + ATP + H2O = S-adenosyl-L-methionine + phosphate + diphosphate [RHEA:21080]
